Organism: Cucumis sativus
Source: MapMan bin assignment (MapMan store resource 536)

Genes assigned to this bin (2):
- csav3_5g000790
- csav3_2g032210

MapMan bin: Cell wall organisation > cell wall proteins > hydroxyproline-rich glycoprotein activities > arabinogalactan-protein activities > arabinogalactan protein glycosylation > hydroxyproline-O-galactosyltransferase (HPGT)
Identifier: 21.4.1.1.5.2
Parent bin: Cell wall organisation > cell wall proteins > hydroxyproline-rich glycoprotein activities > arabinogalactan-protein activities > arabinogalactan protein glycosylation
